Photosynthesis > photophosphorylation > photosystem II > assembly
Medicago truncatula, MapMan bin assignment (PLAZA 5.0)

Identifier: 1.1.1.3
Parent bin: Photosynthesis > photophosphorylation > photosystem II
Child terms with annotated genes: Photosynthesis > photophosphorylation > photosystem II > assembly > assembly factor (LPA1) (1); Photosynthesis > photophosphorylation > photosystem II > assembly > assembly factor (Psb29) (2); Photosynthesis > photophosphorylation > photosystem II > assembly > assembly factor (Psb32) (1); Photosynthesis > photophosphorylation > photosystem II > assembly > stabilizing factor (Psb33) (1); Photosynthesis > photophosphorylation > photosystem II > assembly > assembly factor (PAM68) (2); Photosynthesis > photophosphorylation > photosystem II > assembly > assembly factor (RBD1) (1); Photosynthesis > photophosphorylation > photosystem II > assembly > chaperone-like assembly factor (SCO2/CYO1) (1); Photosynthesis > photophosphorylation > photosystem II > assembly > assembly factor (TerC) (1); Photosynthesis > photophosphorylation > photosystem II > assembly > assembly factor (LTO1) (1); Photosynthesis > photophosphorylation > photosystem II > assembly > psbA-translation activator (HCF173) (1); Photosynthesis > photophosphorylation > photosystem II > assembly > assembly factor (LPA2) (1); Photosynthesis > photophosphorylation > photosystem II > assembly > assembly factor (PsbN) (1); Photosynthesis > photophosphorylation > photosystem II > assembly > thioredoxin (TRX-M) (7); Photosynthesis > photophosphorylation > photosystem II > assembly > LHCII-stabilizing factor  (SEP3) (2); Photosynthesis > photophosphorylation > photosystem II > assembly > membrane fusion protein (VIPP) (1); Photosynthesis > photophosphorylation > photosystem II > assembly > thylakoid biogenesis factor (CPSFL1) (2); Photosynthesis > photophosphorylation > photosystem II > assembly > protein-folding catalyst (FKBP20-2) (1); Photosynthesis > photophosphorylation > photosystem II > assembly > assembly factor (LPA3) (1); Photosynthesis > photophosphorylation > photosystem II > assembly > assembly factor (HCF106) (1); Photosynthesis > photophosphorylation > photosystem II > assembly > assembly factor (HCF136) (1); Photosynthesis > photophosphorylation > photosystem II > assembly > assembly factor (HCF243) (1); Photosynthesis > photophosphorylation > photosystem II > assembly > HCF244-OHP assembly factor complex (3); Photosynthesis > photophosphorylation > photosystem II > assembly > regulatory protein (Psb27) (1); Photosynthesis > photophosphorylation > photosystem II > assembly > regulatory protein (Psb28) (1)

Photosynthesis > photophosphorylation > photosystem II > assembly > assembly factor (LPA1) (1):
- Medtr7g108590

Photosynthesis > photophosphorylation > photosystem II > assembly > assembly factor (Psb29) (2):
- Medtr2g089795
- Medtr4g045980

Photosynthesis > photophosphorylation > photosystem II > assembly > assembly factor (Psb32) (1):
- Medtr1g082420

Photosynthesis > photophosphorylation > photosystem II > assembly > stabilizing factor (Psb33) (1):
Medtr5g008750

Photosynthesis > photophosphorylation > photosystem II > assembly > assembly factor (PAM68) (2):
- Medtr5g027010
- Medtr6g051780

Photosynthesis > photophosphorylation > photosystem II > assembly > assembly factor (RBD1) (1):
Medtr7g114590

Photosynthesis > photophosphorylation > photosystem II > assembly > chaperone-like assembly factor (SCO2/CYO1) (1):
- Medtr4g086255

Photosynthesis > photophosphorylation > photosystem II > assembly > assembly factor (TerC) (1):
- Medtr1g067200

Photosynthesis > photophosphorylation > photosystem II > assembly > assembly factor (LTO1) (1):
Medtr5g023180

Photosynthesis > photophosphorylation > photosystem II > assembly > psbA-translation activator (HCF173) (1):
- Medtr4g005070

Photosynthesis > photophosphorylation > photosystem II > assembly > assembly factor (LPA2) (1):
- Medtr4g035825

Photosynthesis > photophosphorylation > photosystem II > assembly > assembly factor (PsbN) (1):
- Medtr2g062940

Photosynthesis > photophosphorylation > photosystem II > assembly > thioredoxin (TRX-M) (7):
Medtr2g079340, Medtr4g085880, Medtr2g079420, Medtr3g089065, Medtr2g079400, Medtr2g079360, Medtr8g059015

Photosynthesis > photophosphorylation > photosystem II > assembly > LHCII-stabilizing factor  (SEP3) (2):
Medtr4g099330, Medtr4g099340

Photosynthesis > photophosphorylation > photosystem II > assembly > membrane fusion protein (VIPP) (1):
- Medtr4g068210

Photosynthesis > photophosphorylation > photosystem II > assembly > thylakoid biogenesis factor (CPSFL1) (2):
- Medtr4g105450
- Medtr4g105460

Photosynthesis > photophosphorylation > photosystem II > assembly > protein-folding catalyst (FKBP20-2) (1):
Medtr8g006755

Photosynthesis > photophosphorylation > photosystem II > assembly > assembly factor (LPA3) (1):
Medtr4g007190

Photosynthesis > photophosphorylation > photosystem II > assembly > assembly factor (HCF106) (1):
Medtr1g100220

Photosynthesis > photophosphorylation > photosystem II > assembly > assembly factor (HCF136) (1):
- Medtr4g075040

Photosynthesis > photophosphorylation > photosystem II > assembly > assembly factor (HCF243) (1):
Medtr2g078530

Photosynthesis > photophosphorylation > photosystem II > assembly > HCF244-OHP assembly factor complex (3):
Medtr1g098280, Medtr3g118430, Medtr7g062970

Photosynthesis > photophosphorylation > photosystem II > assembly > regulatory protein (Psb27) (1):
- Medtr2g090200

Photosynthesis > photophosphorylation > photosystem II > assembly > regulatory protein (Psb28) (1):
- Medtr1g069465
